EMBL GEMs Microbacterium aurum KACC 15219: Glycerolipid metabolism
Organism: Microbacterium aurum KACC 15219
3 reactions and 5 genes.
The model file names no subsystems; reactions are grouped by the subsystem or pathway that their identifiers have in BiGG, VMH, KEGG or MetaCyc, so a group may be only a fragment of its pathway.

- D-Glyceraldehyde + H+ + NADPH → Glycerol + NADP+ in the cytosol. Alcohol dehydrogenase  glycerol  NADP (EC 1.1.1.72), encoded by BOH66_RS04805 or BOH66_RS11890.
- ATP + Dihydroxyacetone → ADP + Dihydroxyacetone phosphate + H+ in the cytosol. Dihydroxyacetone kinase (EC 2.7.1.29), encoded by WP_084201955.1.
- D-Glyceraldehyde + H2O + NAD+ → (R)-Glycerate + 2 H+ + NADH in the cytosol. D-Glyceraldehyde dehydrogenase (EC 1.2.1.3), encoded by exaC or hpaE.

Genes: BOH66_RS04805, BOH66_RS11890, WP_084201955.1, exaC, hpaE